Biotin biosynthesis in Dermacoccus nishinomiyaensis M25

Genome GCF_000725405.1 (Actinomycetota); 7 of 8 orthologous groups present.

- UbiE, Ubiquinone/menaquinone biosynthesis C-methylase UbiE/MenG (COG2226): HX89_RS01385 (WP_051805491.1, 343 aa), HX89_RS03260 (WP_051805652.1, 248 aa), HX89_RS07710 (WP_038568386.1, 269 aa), HX89_RS12965 (WP_038569714.1, 249 aa), HX89_RS13135 (WP_038569760.1, 237 aa), HX89_RS13870 (WP_081873847.1, 259 aa), HX89_RS13960 (WP_041229521.1, 261 aa)
- CypX, Cytochrome P450 (COG2124; EC 1.14.14.46): HX89_RS00920 (WP_038566363.1, 435 aa), HX89_RS01490 (WP_038566507.1, 433 aa), HX89_RS13030 (WP_038569732.1, 448 aa)
  a C2-C8-saturated long-chain fatty acyl-[ACP] + 2 reduced [flavodoxin] + 3 O2 = 6-carboxyhexanoyl-[ACP] + a fatty aldehyde + 2 oxidized [flavodoxin] + 3 H2O + 3 H(+)
- BioF, 7-keto-8-aminopelargonate synthetase (COG0156; EC 2.3.1.47): HX89_RS01840 (WP_235181988.1, 444 aa)
  6-carboxyhexanoyl-[ACP] + L-alanine + H(+) = (8S)-8-amino-7-oxononanoate + holo-[ACP] + CO2
- BioA, Adenosylmethionine-8-amino-7-oxononanoate aminotransferase (COG0161; EC 2.6.1.62): HX89_RS01845 (WP_038566598.1, 455 aa)
  (8S)-8-amino-7-oxononanoate + S-adenosyl-L-methionine = S-adenosyl-4-methylsulfanyl-2-oxobutanoate + (7R,8S)-7,8-diammoniononanoate
- BioD, Dethiobiotin synthetase (COG0132; EC 6.3.3.3): HX89_RS01835 (WP_038566593.1, 240 aa)
  (7R,8S)-7,8-diammoniononanoate + CO2 + ATP = (4R,5S)-dethiobiotin + ADP + phosphate + 3 H(+)
- BioB, Biotin synthase (COG0502; EC 2.8.1.6): HX89_RS01865 (WP_038566607.1, 345 aa)
  (4R,5S)-dethiobiotin + (sulfur carrier)-SH + 2 reduced [2Fe-2S]-[ferredoxin] + 2 S-adenosyl-L-methionine = (sulfur carrier)-H + biotin + 2 5'-deoxyadenosine + 2 L-methionine + 2 oxidized [2Fe-2S]-[ferredoxin]
- BirA2, Biotin-protein ligase (COG0340; EC 6.3.4.15): HX89_RS10110 (WP_150112774.1, 308 aa)
  biotin + L-lysyl-[protein] + ATP = N(6)-biotinyl-L-lysyl-[protein] + AMP + diphosphate + H(+)
Not found in this genome: BioW (COG1424)
